Nucleotide metabolism > deoxynucleotides > salvage pathway > multisubstrate deoxyribonucleoside kinase (TK2)
Oryza brachyantha, MapMan bin assignment (PLAZA 5.0)

Identifier: 6.3.2.2
Parent bin: Nucleotide metabolism > deoxynucleotides > salvage pathway

Genes assigned to this bin (2):
- OB01G47650
- OB05G25270
